Organism: Parabacteroides goldsteinii dnLKV18
Category: Metabolite Pathway / Metabolic
Propagated by homology from SMP0000991

## Proteins
Pyruvate dehydrogenase

## Genes in the diagram
dxs, dxr, ispD, ispE, ispF, ispG, ispH, C803_00047

## Compounds and other labels in the diagram
1-Deoxy-D-xylulose 5-phosphate; 1-hydroxy-2-methyl-2-(E)-butenyl 4-diphosphate;  2-C-Methyl-D-erythritol-2,4-cyclodiphosphate; 2-C-methyl-D-erythritol 4-phosphate; 2-phospho-4-(cytidine 5'-diphospho)-2-C-methyl-D-erythritol; 4-(cytidine 5'-diphospho)-2-C-methyl-D-erythritol; 4Fe-4S; Adenosine diphosphate; Adenosine triphosphate; an oxidized flavodoxin; a reduced flavodoxin; Carbon dioxide; Cytidine monophosphate; Cytidine triphosphate; D-Glyceraldehyde 3-phosphate; Dimethylallylpyrophosphate; FAD; Hydrogen Ion; Isopentenyl pyrophosphate; NADH; NADP; NADPH; Phosphate; Pyrophosphate; Water

## Summary
The biosynthesis of isoprenoids starts with a D-glyceraldehyde 3-phosphate interacting with a hydrogen ion through a 1-deoxyxylulose-5-phosphate synthase resulting in a carbon dioxide and 1-Deoxy-D-xylulose. The latter compound then interacts with a hydrogen ion through a NADPH driven 1-deoxy-D-xylulose 5-phosphate reductoisomerase resulting in a NADP and a 2-C-methyl-D-erythritol 4-phosphate. The latter compound then interacts with a cytidine triphosphate and a hydrogen ion through a 4-diphosphocytidyl-2C-methyl-D-erythritol synthase resulting in a pyrophosphate and a 4-(cytidine 5'-diphospho)-2-C-methyl-D-erythritol. The latter compound is then phosphorylated through an ATP driven 4-diphosphocytidyl-2-C-methylerythritol kinase resulting in a release of an ADP, a hydrogen ion and a 2-phospho-4-(cytidine 5'-diphospho)-2-C-methyl-D-erythritol. The latter compound then interacts with a 2C-methyl-D-erythritol 2,4-cyclodiphosphate synthase resulting in the release of a 2-C-methyl-D-erythritol-2,4-cyclodiphosphate resulting in the release of a cytidine monophosphate and 2-C-methyl-D-erythritol-2,4-cyclodiphosphate. The latter compound then interacts with a reduced flavodoxin through a 1-hydroxy-2-methyl-2-(E)-butenyl 4-diphosphate synthase resulting in the release of a water molecule, a hydrogen ion, an oxidized flavodoxin and a 1-hydroxy-2-methyl-2-(E)-butenyl 4-diphosphate. The compound 1-hydroxy-2-methyl-2-(E)-butenyl 4-diphosphate can interact with an NADPH,a hydrogen ion through a 1-hydroxy-2-methyl-2-(E)-butenyl 4-diphosphate reductase resulting in a NADP, a water molecule and either a Dimethylallylpyrophosphate or a Isopentenyl pyrophosphate. These two last compounds can be are isomers that can be produced through a isopentenyl diphosphate isomerase. Dimethylallylpyrophosphate interacts with the isopentenyl pyrophosphate through a geranyl diphosphate synthase / farnesyl diphosphate synthase resulting in a pyrophosphate and a geranyl--PP. The latter compound interacts with a Isopentenyl pyrophosphate through a geranyl diphosphate synthase / farnesyl diphosphate synthase resulting in the release of a pyrophosphate and a farnesyl pyrophosphate. The latter compound interacts with isopentenyl pyrophosphate either through a undecaprenyl diphosphate synthase resulting in a release of a pyrophosphate and a di-trans,octa-cis-undecaprenyl diphosphate or through a octaprenyl diphosphate synthase resulting in a pyrophosphate and an octaprenyl diphosphate

Pathway: Secondary Metabolites: Isoprenoid Biosynthesis (Nonmevalonate Pathway) (SMP0444187)